CDP-diacylglycerol biosynthesis in Asticcacaulis biprosthecium C19

Class: Phospholipid metabolism. Proteins placed by automatic annotation (unreviewed entries).

Sub-pathway: CDP-diacylglycerol from sn-glycerol 3-phosphate
Step 3 of 3: phosphatidate cytidylyltransferase (EC 2.7.7.41). Genes: ABI_35300 (F4QQM0)
  a 1,2-diacyl-sn-glycero-3-phosphate + CTP + H(+) = a CDP-1,2-diacyl-sn-glycerol + diphosphate [RHEA:16229]
